MapMan bin: Protein translocation > nucleus > nucleocytoplasmic transport > nuclear pore complex (NPC) > transmembrane ring
Species: Cucumis sativus L.
Database: MapMan bin assignment (PLAZA 5.0)
Identifier: 23.5.1.1.4
Parent bin: Protein translocation > nucleus > nucleocytoplasmic transport > nuclear pore complex (NPC)
Child terms with annotated genes: Protein translocation > nucleus > nucleocytoplasmic transport > nuclear pore complex (NPC) > transmembrane ring > nucleoporin (GP210) (1); Protein translocation > nucleus > nucleocytoplasmic transport > nuclear pore complex (NPC) > transmembrane ring > nucleoporin (NDC1) (1)

Protein translocation > nucleus > nucleocytoplasmic transport > nuclear pore complex (NPC) > transmembrane ring > nucleoporin (GP210) (1):
CsaV3_3G042810

Protein translocation > nucleus > nucleocytoplasmic transport > nuclear pore complex (NPC) > transmembrane ring > nucleoporin (NDC1) (1):
- CsaV3_6G052120
